Ubiquinone and other terpenoid-quinone biosynthesis in Collinsella aerofaciens ERR1022416
Subsystem of AGORA2 Collinsella aerofaciens ERR1022416, a genome-scale metabolic model of Collinsella aerofaciens ERR1022416, version 2.01. It holds 18 reactions and 1 gene.

1. Chorismate pyruvate lyase, EC 4.1.3.40
   chorismate => 4-hydroxybenzoate + Pyruvate  (cytosol)

2. Hydroxybenzoate octaprenyltransferase, EC 2.5.1.39
   4-hydroxybenzoate + all-trans-Octaprenyl diphosphate => 3-Octaprenyl-4-hydroxybenzoate + Diphosphate  (cytosol)

3. Octaprenyl-hydroxybenzoate decarboxylase, EC 4.1.1.-
   3-Octaprenyl-4-hydroxybenzoate + H+ => 2-Octaprenylphenol + CO2  (cytosol)
   Genes: ERR1022416.contigs.RAST.CDS.1031

4. 2-Octaprenylphenol hydroxylase (anaerobic)
   2-Octaprenylphenol + 2 ATP + 3 H2O + NAD+ => 2-Octaprenyl-6-hydroxyphenol + 2 ADP + 3 H+ + NADH + 2 phosphate  (cytosol)

5. 2-octaprenyl-6-hydroxyphenol methylase, EC 2.1.1.222, 2.1.1.64
   2-Octaprenyl-6-hydroxyphenol + S-Adenosyl-L-methionine => 2-Octaprenyl-6-methoxyphenol + S-Adenosyl-L-homocysteine + H+  (cytosol)

6. 2-octaprenyl-6-methoxyphenol hydroxylase (anaerobic), EC 1.14.13.-
   2-Octaprenyl-6-methoxyphenol + 2 ATP + 3 H2O + NAD+ => 2-Octaprenyl-6-methoxy-1,4-benzoquinol + 2 ADP + 3 H+ + NADH + 2 phosphate  (cytosol)

7. 2-Octaprenyl-6-methoxy-benzoquinol methylase, EC 2.1.1.201
   2-Octaprenyl-6-methoxy-1,4-benzoquinol + S-Adenosyl-L-methionine => 2-Octaprenyl-3-methyl-6-methoxy- 1,4-benzoquinol + S-Adenosyl-L-homocysteine + H+  (cytosol)

8. 2-Octaprenyl-3-methyl-6-methoxy-1,4-benzoquinol hydroxylase (anaerobic), EC 1.14.13.-
   2-Octaprenyl-3-methyl-6-methoxy- 1,4-benzoquinol + 2 ATP + 3 H2O + NAD+ => 2-Octaprenyl-3-methyl-5-hydroxy-6-methoxy-1,4-benzoquinol + 2 ADP + 3 H+ + NADH + 2 phosphate  (cytosol)

9. 3-Dimethylubiquinonol 3-methyltransferase, EC 2.1.1.64
   2-Octaprenyl-3-methyl-5-hydroxy-6-methoxy-1,4-benzoquinol + S-Adenosyl-L-methionine => S-Adenosyl-L-homocysteine + H+ + Ubiquinol-8  (cytosol)

10. S-adenosylmethione:2-demthylmenaquinone methyltransferase (menaquinone 7), reversed, EC 2.1.1.163
   S-Adenosyl-L-homocysteine + H+ + Menaquinone 7 => 2-Demethylmenaquinone 7 + S-Adenosyl-L-methionine  (cytosol)

11. 1,4-dihydroxy-2-naphthoate polyprenyltransferase, EC 2.5.1.74
   2-Demethylmenaquinone 7 + CO2 + NADH + Diphosphate => 1,4-Dihydroxy-2-naphthoate + all-trans-Heptaprenyl diphosphate + NAD+  (cytosol)

12. 1,4-dihydroxy-2-naphthoate octaprenyltransferase, EC 2.5.1.74
   1,4-Dihydroxy-2-naphthoate + H+ + all-trans-Octaprenyl diphosphate => 2-Demethylmenaquinol 8 + CO2 + Diphosphate  (cytosol)

13. S-adenosylmethione:2-demthylmenaquinone methyltransferase (menaquinone 8)
   2-Demethylmenaquinone 8 + S-Adenosyl-L-methionine => S-Adenosyl-L-homocysteine + H+ + Menaquinone 8  (cytosol)

14. 2 succinyl 6 hydroxy 2 4 cyclohexadiene 1 carboxylate synthase, EC 4.2.99.20, 2.2.1.9
   2-Oxoglutarate + H+ + Isochorismate <=> 2-Succinyl-6-hydroxy-2,4-cyclohexadiene-1-carboxylate + CO2 + Pyruvate  (cytosol)

15. O-succinylbenzoate-CoA synthase, EC 4.2.1.-
   2-Succinyl-6-hydroxy-2,4-cyclohexadiene-1-carboxylate => H2O + o-Succinylbenzoate  (cytosol)

16. o-succinylbenzoate-CoA ligase, EC 6.2.1.26
   ATP + CoA + o-Succinylbenzoate => AMP + Diphosphate + O-Succinylbenzoyl-CoA  (cytosol)

17. naphthoate synthase, EC 4.1.3.36
   O-Succinylbenzoyl-CoA => CoA + 1,4-Dihydroxy-2-naphthoate  (cytosol)

18. isochorismate synthase, EC 5.4.99.6
   chorismate <=> Isochorismate  (cytosol)